A KEGG organism pathway
Organism: Wenzhouxiangella marina (Prokaryotes > Bacteria > other Gammaproteobacteria > Wenzhouxiangella)
The steps and any description are KEGG's general ones. This genome's genes are matched to them by orthology.

Reactions
* UDP-N-acetyl-alpha-D-glucosamine => UDP-N-acetyl-3-(1-carboxyvinyl)-D-glucosamine. Phosphoenolpyruvate + UDP-N-acetyl-alpha-D-glucosamine <=> UDP-N-acetyl-3-(1-carboxyvinyl)-D-glucosamine + Orthophosphate (R00660, EC 2.5.1.7). Catalysed by UDP-N-acetylglucosamine 1-carboxyvinyltransferase: WM2015_643.
* UDP-N-acetyl-3-(1-carboxyvinyl)-D-glucosamine => UDP-N-acetylmuramate. UDP-N-acetylmuramate + NAD+ <=> UDP-N-acetyl-3-(1-carboxyvinyl)-D-glucosamine + NADH + H+ (R03191, EC 1.3.1.98). Catalysed by UDP-N-acetylmuramate dehydrogenase: WM2015_2084.
* UDP-N-acetylmuramate => UDP-N-acetylmuramoyl-L-alanine. ATP + UDP-N-acetylmuramate + L-Alanine <=> ADP + Orthophosphate + UDP-N-acetylmuramoyl-L-alanine (R03193, EC 6.3.2.8). Catalysed by UDP-N-acetylmuramate--alanine ligase: WM2015_2364.
* UDP-N-acetylmuramoyl-L-alanyl-gamma-D-glutamyl-L-lysine + D-Alanyl-D-alanine => UDPMurNAc(oyl-L-Ala-D-gamma-Glu-L-Lys-D-Ala-D-Ala). ATP + UDP-N-acetylmuramoyl-L-alanyl-gamma-D-glutamyl-L-lysine + D-Alanyl-D-alanine <=> ADP + Orthophosphate + UDPMurNAc(oyl-L-Ala-D-gamma-Glu-L-Lys-D-Ala-D-Ala) (R04573, EC 6.3.2.10). Catalysed by UDP-N-acetylmuramoyl-tripeptide--D-alanyl-D-alanine ligase: WM2015_2368.
* UDPMurNAc(oyl-L-Ala-D-gamma-Glu-L-Lys-D-Ala-D-Ala) + di-trans,poly-cis-Undecaprenyl phosphate => MurAc(oyl-L-Ala-D-gamma-Glu-L-Lys-D-Ala-D-Ala)-diphospho-undecaprenol. UDPMurNAc(oyl-L-Ala-D-gamma-Glu-L-Lys-D-Ala-D-Ala) + di-trans,poly-cis-Undecaprenyl phosphate <=> UMP + MurAc(oyl-L-Ala-D-gamma-Glu-L-Lys-D-Ala-D-Ala)-diphospho-undecaprenol (R05629, EC 2.7.8.13). Catalysed by phospho-N-acetylmuramoyl-pentapeptide-transferase: WM2015_2367.
* MurAc(oyl-L-Ala-D-gamma-Glu-L-Lys-D-Ala-D-Ala)-diphospho-undecaprenol => Undecaprenyl-diphospho-N-acetylmuramoyl-(N-acetylglucosamine)-L-alanyl-gamma-D-glutamyl-L-lysyl-D-alanyl-D-alanine. MurAc(oyl-L-Ala-D-gamma-Glu-L-Lys-D-Ala-D-Ala)-diphospho-undecaprenol + UDP-N-acetyl-alpha-D-glucosamine <=> Undecaprenyl-diphospho-N-acetylmuramoyl-(N-acetylglucosamine)-L-alanyl-gamma-D-glutamyl-L-lysyl-D-alanyl-D-alanine + UDP (R05662, EC 2.4.1.227). Catalysed by UDP-N-acetylglucosamine--N-acetylmuramyl-(pentapeptide) pyrophosphoryl-undecaprenol N-acetylglucosamine transferase: WM2015_2365.
* UDP-N-acetylmuramoyl-L-alanyl-D-glutamate => UDP-N-acetylmuramoyl-L-alanyl-gamma-D-glutamyl-meso-2,6-diaminopimelate. ATP + UDP-N-acetylmuramoyl-L-alanyl-D-glutamate + meso-2,6-Diaminoheptanedioate <=> ADP + Orthophosphate + UDP-N-acetylmuramoyl-L-alanyl-gamma-D-glutamyl-meso-2,6-diaminopimelate (R02788, EC 6.3.2.13). Catalysed by UDP-N-acetylmuramoyl-L-alanyl-D-glutamate--2,6-diaminopimelate ligase: WM2015_2369.
* UDP-N-acetylmuramoyl-L-alanyl-gamma-D-glutamyl-meso-2,6-diaminopimelate + D-Alanyl-D-alanine => UDP-N-acetylmuramoyl-L-alanyl-D-glutamyl-6-carboxy-L-lysyl-D-alanyl-D-alanine. ATP + UDP-N-acetylmuramoyl-L-alanyl-gamma-D-glutamyl-meso-2,6-diaminopimelate + D-Alanyl-D-alanine <=> ADP + Orthophosphate + UDP-N-acetylmuramoyl-L-alanyl-D-glutamyl-6-carboxy-L-lysyl-D-alanyl-D-alanine (R04617, EC 6.3.2.10). Catalysed by UDP-N-acetylmuramoyl-tripeptide--D-alanyl-D-alanine ligase: WM2015_2368.
* UDP-N-acetylmuramoyl-L-alanyl-D-glutamyl-6-carboxy-L-lysyl-D-alanyl-D-alanine + di-trans,poly-cis-Undecaprenyl phosphate => Undecaprenyl-diphospho-N-acetylmuramoyl-L-alanyl-D-glutamyl-meso-2,6-diaminopimeloyl-D-alanyl-D-alanine. UDP-N-acetylmuramoyl-L-alanyl-D-glutamyl-6-carboxy-L-lysyl-D-alanyl-D-alanine + di-trans,poly-cis-Undecaprenyl phosphate <=> UMP + Undecaprenyl-diphospho-N-acetylmuramoyl-L-alanyl-D-glutamyl-meso-2,6-diaminopimeloyl-D-alanyl-D-alanine (R05630, EC 2.7.8.13). Catalysed by phospho-N-acetylmuramoyl-pentapeptide-transferase: WM2015_2367.
* Undecaprenyl-diphospho-N-acetylmuramoyl-L-alanyl-D-glutamyl-meso-2,6-diaminopimeloyl-D-alanyl-D-alanine => Undecaprenyl-diphospho-N-acetylmuramoyl-(N-acetylglucosamine)-L-alanyl-D-glutamyl-meso-2,6-diaminopimeloyl-D-alanyl-D-alanine. Undecaprenyl-diphospho-N-acetylmuramoyl-L-alanyl-D-glutamyl-meso-2,6-diaminopimeloyl-D-alanyl-D-alanine + UDP-N-acetyl-alpha-D-glucosamine <=> Undecaprenyl-diphospho-N-acetylmuramoyl-(N-acetylglucosamine)-L-alanyl-D-glutamyl-meso-2,6-diaminopimeloyl-D-alanyl-D-alanine + UDP (R05032, EC 2.4.1.227). Catalysed by UDP-N-acetylglucosamine--N-acetylmuramyl-(pentapeptide) pyrophosphoryl-undecaprenol N-acetylglucosamine transferase: WM2015_2365.
* UDP-N-acetylmuramoyl-L-alanine => UDP-N-acetyl-alpha-D-muramoyl-L-alanyl-L-glutamate. ATP + UDP-N-acetylmuramoyl-L-alanine + L-Glutamate <=> ADP + Orthophosphate + UDP-N-acetyl-alpha-D-muramoyl-L-alanyl-L-glutamate (R12272, EC 6.3.2.53). Catalysed by UDP-N-acetylmuramoyl-L-alanine---L-glutamate ligase: WM2015_2023.
* UDP-N-acetyl-3-(1-carboxyvinyl)-D-glucosamine => UDP-N-acetylmuramate. UDP-N-acetylmuramate + NADP+ <=> UDP-N-acetyl-3-(1-carboxyvinyl)-D-glucosamine + NADPH + H+ (R03192, EC 1.3.1.98). Catalysed by UDP-N-acetylmuramate dehydrogenase: WM2015_2084.
* D-Alanine <=> D-Alanyl-D-alanine. ATP + 2 D-Alanine <=> ADP + Orthophosphate + D-Alanyl-D-alanine (R01150, EC 6.3.2.4). Catalysed by D-alanine-D-alanine ligase: WM2015_2363.
* trans,trans-Farnesyl diphosphate => di-trans,poly-cis-Undecaprenyl diphosphate. trans,trans-Farnesyl diphosphate + 8 Isopentenyl diphosphate <=> di-trans,poly-cis-Undecaprenyl diphosphate + 8 Diphosphate (R06447, EC 2.5.1.31). Catalysed by undecaprenyl diphosphate synthase: WM2015_437.
* di-trans,poly-cis-Undecaprenyl diphosphate => di-trans,poly-cis-Undecaprenyl phosphate. di-trans,poly-cis-Undecaprenyl diphosphate + H2O <=> di-trans,poly-cis-Undecaprenyl phosphate + Orthophosphate (R05627, EC 3.6.1.27). Catalysed by undecaprenyl-diphosphatase: WM2015_968; undecaprenyl-diphosphatase: WM2015_549.

Other genes on the map
* WM2015_2488: Penicillin-binding protein, 1A family [K05366; EC 2.4.99.28, 3.4.16.4]
* WM2015_624: penicillin-binding protein 1B [K05365; EC 2.4.99.28, 3.4.16.4]
* WM2015_229: Penicillin-binding protein 2 [K05515; EC 3.4.16.4]
* WM2015_2370: cell division protein [K03587; EC 3.4.16.4]
* WM2015_233: D-alanyl-D-alanine carboxypeptidase [K07258; EC 3.4.16.4]
* WM2015_2036: Peptidase M15B and M15C, D,D-carboxypeptidase VanY/endolysins domain protein [K07260; EC 3.4.17.14]

Compounds on the reference map, across all species
UDP-N-acetyl-alpha-D-glucosamine; D-Alanine; trans,trans-Farnesyl diphosphate; UDP-N-acetylmuramoyl-L-alanyl-D-glutamate; D-Alanyl-D-alanine; UDP-N-acetylmuramate; UDP-N-acetylmuramoyl-L-alanine; di-trans,poly-cis-Undecaprenyl diphosphate; UDP-N-acetyl-3-(1-carboxyvinyl)-D-glucosamine; UDPMurNAc(oyl-L-Ala-D-gamma-Glu-L-Lys-D-Ala-D-Ala); MurAc(oyl-L-Ala-D-gamma-Glu-L-Lys-D-Ala-D-Ala)-diphospho-undecaprenol; UDP-N-acetylmuramoyl-L-alanyl-gamma-D-glutamyl-meso-2,6-diaminopimelate; UDP-N-acetylmuramoyl-L-alanyl-D-glutamyl-6-carboxy-L-lysyl-D-alanyl-D-alanine; UDP-N-acetylmuramoyl-L-alanyl-gamma-D-glutamyl-L-lysine; Undecaprenyl-diphospho-N-acetylmuramoyl-(N-acetylglucosamine)-L-alanyl-gamma-D-glutamyl-L-lysyl-D-alanyl-D-alanine; Undecaprenyl-diphospho-N-acetylmuramoyl-(N-acetylglucosamine)-L-alanyl-D-isoglutaminyl-L-lysyl-D-alanyl-D-alanine; Undecaprenyl-diphospho-N-acetylmuramoyl-(N-acetylglucosamine)-L-alanyl-D-isoglutaminyl-L-lysyl-(glycyl)5-D-alanyl-D-alanine; Crosslinked peptidoglycan; Undecaprenyl-diphospho-N-acetylmuramoyl-L-alanyl-D-glutamyl-meso-2,6-diaminopimeloyl-D-alanyl-D-alanine; Undecaprenyl-diphospho-N-acetylmuramoyl-(N-acetylglucosamine)-L-alanyl-D-glutamyl-meso-2,6-diaminopimeloyl-D-alanyl-D-alanine; Undecaprenyl-diphospho-N-acetylmuramoyl-(N-acetylglucosamine)-L-alanyl-D-isoglutaminyl-L-lysyl-(glycyl)-D-alanyl-D-alanine; Undecaprenyl-diphospho-N-acetylmuramoyl-(N-acetylglucosamine)-L-alanyl-D-isoglutaminyl-L-lysyl-(glycyl)3-D-alanyl-D-alanine; Undecaprenyl-diphospho-N-acetylmuramoyl-(N-acetylglucosamine)-L-alanyl-gamma-D-glutamyl-L-lysyl-(L-alanyl-L-alanyl)-D-alanyl-D-alanine; Undecaprenyl-diphospho-N-acetylmuramoyl-(N-acetylglucosamine)-L-alanyl-gamma-D-glutamyl-L-lysyl-(L-alanyl)-D-alanyl-D-alanine; di-trans,poly-cis-Undecaprenyl phosphate; di-trans,poly-cis-Undecaprenol; UDP-N-acetyl-alpha-D-muramoyl-L-alanyl-L-glutamate

Name of this pathway: Peptidoglycan biosynthesis - Wenzhouxiangella marina
KEGG pathway wma00550
Class: Metabolism > Glycan biosynthesis and metabolism

Peptidoglycan is a macromolecule made of long aminosugar strands cross-linked by short peptides. It forms the cell wall in bacteria surrounding the cytoplasmic membrane. The glycan strands are typically comprised of repeating N-acetylglucosamine (GlcNAc) and N-acetylmuramic acid (MurNAc) disaccharides. Each MurNAc is linked to a peptide of three to five amino acid residues. Disaccharide subunits are first assembled on the cytoplasmic side of the bacterial membrane on a polyisoprenoid anchor (lipid I and II). Polymerization of disaccharide subunits by transglycosylases and cross-linking of glycan strands by transpeptidases occur on the other side of the membrane. Bacterial cell wall biosynthesis inhibitors form a major class of antibiotics.

Related pathways
* D-Amino acid metabolism; Amino sugar and nucleotide sugar metabolism; Terpenoid backbone biosynthesis
